Galactose metabolism in Megasphaera massiliensis NP3
Subsystem of AGORA2 Megasphaera massiliensis NP3, a genome-scale metabolic model of Megasphaera massiliensis NP3, version 2.01. It holds 5 reactions and 9 genes.
Reactions are grouped by the subsystem they have in other AGORA2 strains.

- D-galactopyranose 1-phosphate + H+ + UTP <-> Diphosphate + UDP-D-galactose(2-) in the cytoplasm. Galactose-1-Phosphate Uridylyltransferase (EC 2.7.7.10, 2.7.7.64), encoded by TX77_RS07955. Rhea 14212; KEGG R00502; MetaNetX MNXR100014.
- UDPglucose <-> UDP-D-galactose(2-) in the cytoplasm. UDPglucose 4-Epimerase (EC 5.1.3.2), encoded by TX77_RS11055 or TX77_RS02430 or TX77_RS12720. KEGG R00291; MetaNetX MNXR105057.
- D-Glucose 1-phosphate + H+ + UTP <-> Diphosphate + UDPglucose in the cytoplasm. UTP-Glucose-1-Phosphate Uridylyltransferase (EC 2.7.7.9), encoded by TX77_RS10155 or TX77_RS06680. MetaNetX MNXR69105.
- Galactitol 1-phosphate + NAD+ <-> H+ + NADH + D-Tagatose 6-phosphate in the cytoplasm. Galactitol-1-phosphate dehydrogenase (EC 1.1.1.251), encoded by TX77_RS05730 or TX77_RS08510. MetaNetX MNXR2713.
- D-Tagatose 1,6-biphosphate <-> Dihydroxyacetone phosphate + Glyceraldehyde 3-phosphate in the cytoplasm. Tagatose-bisphosphate aldolase (EC 4.1.2.40), encoded by TX77_RS05700. MetaNetX MNXR51075.

Genes: TX77_RS07955, TX77_RS10155, TX77_RS06680, TX77_RS05730, TX77_RS08510, TX77_RS05700, TX77_RS11055, TX77_RS02430, TX77_RS12720